Organism: Paraglaciecola mesophila. Proteins placed by automatic annotation (unreviewed entries).

Other members. Genes: efp (FX988_02142, A0A857JK06)

Pathway: polypeptide chain elongation (protein biosynthesis) in Paraglaciecola mesophila.
